# Naphthalene degradation - Halophilic archaeon
KEGG pathway hah00626
Organism: Halophilic archaeon (Prokaryotes > Archaea > Methanobacteriota > unclassified Halobacteriales)
The steps and any description are KEGG's general ones. This genome's genes are matched to them by orthology.
Class: Metabolism > Xenobiotics biodegradation and metabolism

Reactions:
  1-Hydroxymethylnaphthalene => 1-Naphthaldehyde. 1-Hydroxymethylnaphthalene + NAD+ <=> 1-Naphthaldehyde + NADH + H+ (R06917, EC 1.1.1.1). Catalysed by alcohol dehydrogenase: Halar_3114.
  (2-Naphthyl)methanol => 2-Naphthaldehyde. (2-Naphthyl)methanol + NAD+ <=> 2-Naphthaldehyde + NADH + H+ (R06927, EC 1.1.1.1). Catalysed by alcohol dehydrogenase: Halar_3114.
